L-proline biosynthesis in Janthinobacterium agaricidamnosum

Class: Amino-acid biosynthesis. Proteins placed by automatic annotation (unreviewed entries).

Sub-pathway: L-glutamate 5-semialdehyde from L-glutamate
Step 1 of 2: glutamate 5-kinase (EC 2.7.2.11). Genes: proB (D9M09_03225, A0A3G2E3N7)
  L-glutamate + ATP = L-glutamyl 5-phosphate + ADP [RHEA:14877]
Step 2 of 2: glutamate-5-semialdehyde dehydrogenase (EC 1.2.1.41). Genes: proA (D9M09_24615, A0A3G2EIM7)
  L-glutamate 5-semialdehyde + phosphate + NADP(+) = L-glutamyl 5-phosphate + NADPH + H(+) [RHEA:19541]

Sub-pathway: L-proline from L-glutamate 5-semialdehyde
Step 1 of 1: pyrroline-5-carboxylate reductase (EC 1.5.1.2). Genes: proC (D9M09_02135, A0A3G2E463)
  L-proline + NADP(+) = (S)-1-pyrroline-5-carboxylate + NADPH + 2 H(+) [RHEA:14109]
  L-proline + NAD(+) = (S)-1-pyrroline-5-carboxylate + NADH + 2 H(+) [RHEA:14105]
